A KEGG organism pathway
Organism: Rhodococcus rhodochrous (Prokaryotes > Bacteria > Actinomycetota > Rhodococcus)
Projected from a reference pathway through KEGG orthologs, so not all of it need apply to this organism.

[Reaction sequence 1]
(1) Propanoyl-CoA => (S)-Methylmalonyl-CoA. ATP + Propanoyl-CoA + HCO3- <=> ADP + Orthophosphate + (S)-Methylmalonyl-CoA (R01859, EC 6.4.1.3). Catalysed by acetyl-CoA/propionyl-CoA/long-chain acyl-CoA carboxylase, biotin carboxylase, biotin carboxyl carrier protein: accA1_2 (4535765_03381); acetyl-CoA/propionyl-CoA carboxylase carboxyl transferase subunit: accD5_3 (4535765_03065); propionyl-CoA/long-chain acyl-CoA carboxylase carboxyl transferase subunit: accD5_4 (4535765_03374); acyl-CoA carboxylase epsilon subunit: 4535765_03375.
(2) (S)-Methylmalonyl-CoA <=> (R)-Methylmalonyl-CoA. (R)-Methylmalonyl-CoA <=> (S)-Methylmalonyl-CoA (R02765, EC 5.1.99.1). Catalysed by methylmalonyl-CoA/ethylmalonyl-CoA epimerase: 4535765_01714.
(3) (R)-Methylmalonyl-CoA <=> Succinyl-CoA (R00833, EC 5.4.99.2). Catalysed by methylmalonyl-CoA mutase: mutA (4535765_02307), mutB_1 (4535765_02308); methylmalonyl-CoA mutase, N-terminal domain: mutB_2 (4535765_04392); methylmalonyl-CoA mutase, C-terminal domain: scpA_2 (4535765_04391).

[Reaction sequence 2 (genes listed for only part of it)]
(1) L-Leucine <=> 4-Methyl-2-oxopentanoate. L-Leucine + 2-Oxoglutarate <=> 4-Methyl-2-oxopentanoate + L-Glutamate (R01090, EC 2.6.1.42). Catalysed by branched-chain amino acid aminotransferase: ilvE (4535765_03023).
(2) 4-Methyl-2-oxopentanoate + Enzyme N6-(lipoyl)lysine => [Dihydrolipoyllysine-residue (2-methylpropanoyl)transferase] S-(3-methylbutanoyl)dihydrolipoyllysine. 4-Methyl-2-oxopentanoate + Thiamin diphosphate <=> 3-Methyl-1-hydroxybutyl-ThPP + CO2 (R07601, EC 1.2.4.4). Catalysed by 2-oxoisovalerate dehydrogenase E1 component subunit alpha: pdhA (4535765_01648); 2-oxoisovalerate dehydrogenase E1 component subunit beta: bkdA2 (4535765_01647); 2-oxoisovalerate dehydrogenase E1 component: pdhB (4535765_04190). Then: 3-Methyl-1-hydroxybutyl-ThPP + Enzyme N6-(lipoyl)lysine <=> [Dihydrolipoyllysine-residue (2-methylpropanoyl)transferase] S-(3-methylbutanoyl)dihydrolipoyllysine + Thiamin diphosphate (R07602, EC 1.2.4.4). Catalysed by 2-oxoisovalerate dehydrogenase E1 component subunit alpha: pdhA; 2-oxoisovalerate dehydrogenase E1 component subunit beta: bkdA2; 2-oxoisovalerate dehydrogenase E1 component: pdhB.
(3) [Dihydrolipoyllysine-residue (2-methylpropanoyl)transferase] S-(3-methylbutanoyl)dihydrolipoyllysine => 3-Methylbutanoyl-CoA + Enzyme N6-(dihydrolipoyl)lysine. 3-Methylbutanoyl-CoA + Enzyme N6-(dihydrolipoyl)lysine <=> CoA + [Dihydrolipoyllysine-residue (2-methylpropanoyl)transferase] S-(3-methylbutanoyl)dihydrolipoyllysine (R04097, EC 2.3.1.168). Catalysed by 2-oxoisovalerate dehydrogenase E2 component (dihydrolipoyl transacylase): pdhC_1 (4535765_01646).
(4) Enzyme N6-(dihydrolipoyl)lysine => Enzyme N6-(lipoyl)lysine. Enzyme N6-(dihydrolipoyl)lysine + NAD+ <=> Enzyme N6-(lipoyl)lysine + NADH + H+ (R07618, EC 1.8.1.4). Catalysed by dihydrolipoyl dehydrogenase: lpd (4535765_03787).
(5) From the product of step 3: 3-Methylbutanoyl-CoA => 3-Methylcrotonyl-CoA. 3-Methylbutanoyl-CoA + FAD <=> 3-Methylcrotonyl-CoA + FADH2 (R04095, EC 1.3.8.7). Catalysed by acyl-CoA dehydrogenase: fadE_1 (4535765_00319), bbsG_2 (4535765_00869), 4535765_01100, bbsG_4 (4535765_02283), bbsG_5 (4535765_02576), 4535765_03277, 4535765_03604, 4535765_04284, 4535765_04288, bbsG_6 (4535765_04340), fadE_3 (4535765_04350), 4535765_04461, bbsG_7 (4535765_04508), 4535765_04615, bbsG_8 (4535765_04848).
(6) 3-Methylcrotonyl-CoA => 3-Methylglutaconyl-CoA. ATP + 3-Methylcrotonyl-CoA + HCO3- <=> ADP + Orthophosphate + 3-Methylglutaconyl-CoA (R04138, EC 6.4.1.4). Catalysed by 3-methylcrotonyl-CoA carboxylase alpha subunit: accC1 (4535765_04752); 3-methylcrotonyl-CoA carboxylase beta subunit: 4535765_04753.
(7) 3-Methylglutaconyl-CoA <=> (S)-3-Hydroxy-3-methylglutaryl-CoA. Reaction R02085. No gene is listed for this step.
(8) (S)-3-Hydroxy-3-methylglutaryl-CoA => Acetoacetate. (S)-3-Hydroxy-3-methylglutaryl-CoA <=> Acetyl-CoA + Acetoacetate (R01360, EC 4.1.3.4). Catalysed by hydroxymethylglutaryl-CoA lyase: hmgL (4535765_00321), yngG (4535765_01421).

[Further reactions]
  3-Methyl-2-oxobutanoic acid + Thiamin diphosphate => 2-Methyl-1-hydroxypropyl-ThPP. 3-Methyl-2-oxobutanoic acid + Thiamin diphosphate <=> 2-Methyl-1-hydroxypropyl-ThPP + CO2 (R07599, EC 1.2.4.4). Catalysed by 2-oxoisovalerate dehydrogenase E1 component subunit alpha: pdhA; 2-oxoisovalerate dehydrogenase E1 component subunit beta: bkdA2; 2-oxoisovalerate dehydrogenase E1 component: pdhB.
  2-Methyl-1-hydroxypropyl-ThPP + Enzyme N6-(lipoyl)lysine <=> [Dihydrolipoyllysine-residue (2-methylpropanoyl)transferase] S-(2-methylpropanoyl)dihydrolipoyllysine + Thiamin diphosphate (R07600, EC 1.2.4.4). Catalysed by 2-oxoisovalerate dehydrogenase E1 component subunit alpha: pdhA; 2-oxoisovalerate dehydrogenase E1 component subunit beta: bkdA2; 2-oxoisovalerate dehydrogenase E1 component: pdhB.
  (S)-3-Methyl-2-oxopentanoic acid + Thiamin diphosphate => 2-Methyl-1-hydroxybutyl-ThPP. (S)-3-Methyl-2-oxopentanoic acid + Thiamin diphosphate <=> 2-Methyl-1-hydroxybutyl-ThPP + CO2 (R07603, EC 1.2.4.4). Catalysed by 2-oxoisovalerate dehydrogenase E1 component subunit alpha: pdhA; 2-oxoisovalerate dehydrogenase E1 component subunit beta: bkdA2; 2-oxoisovalerate dehydrogenase E1 component: pdhB.
  Enzyme N6-(lipoyl)lysine + 2-Methyl-1-hydroxybutyl-ThPP => [Dihydrolipoyllysine-residue (2-methylpropanoyl)transferase] S-(2-methylbutanoyl)dihydrolipoyllysine + Thiamin diphosphate. 2-Methyl-1-hydroxybutyl-ThPP + Enzyme N6-(lipoyl)lysine <=> [Dihydrolipoyllysine-residue (2-methylpropanoyl)transferase] S-(2-methylbutanoyl)dihydrolipoyllysine + Thiamin diphosphate (R07604, EC 1.2.4.4). Catalysed by 2-oxoisovalerate dehydrogenase E1 component subunit alpha: pdhA; 2-oxoisovalerate dehydrogenase E1 component subunit beta: bkdA2; 2-oxoisovalerate dehydrogenase E1 component: pdhB.
  [Dihydrolipoyllysine-residue (2-methylpropanoyl)transferase] S-(2-methylbutanoyl)dihydrolipoyllysine => (S)-2-Methylbutanoyl-CoA + Enzyme N6-(dihydrolipoyl)lysine. (S)-2-Methylbutanoyl-CoA + Enzyme N6-(dihydrolipoyl)lysine <=> CoA + [Dihydrolipoyllysine-residue (2-methylpropanoyl)transferase] S-(2-methylbutanoyl)dihydrolipoyllysine (R03174, EC 2.3.1.168). Catalysed by 2-oxoisovalerate dehydrogenase E2 component (dihydrolipoyl transacylase): pdhC_1.
  (S)-2-Methylbutanoyl-CoA => 2-Methylbut-2-enoyl-CoA. (S)-2-Methylbutanoyl-CoA + Acceptor <=> 2-Methylbut-2-enoyl-CoA + Reduced acceptor (R03172, EC 1.3.8.5, 1.3.8.7). Catalysed by acyl-CoA dehydrogenase: fadE_1, bbsG_2, 4535765_01100, bbsG_4, bbsG_5, 4535765_03277, 4535765_03604, 4535765_04284, 4535765_04288, bbsG_6, fadE_3, 4535765_04461, bbsG_7, 4535765_04615, bbsG_8; short-chain 2-methylacyl-CoA dehydrogenase: 4535765_04751.
  2-Methylbut-2-enoyl-CoA => (2S,3S)-3-Hydroxy-2-methylbutanoyl-CoA. (2S,3S)-3-Hydroxy-2-methylbutanoyl-CoA <=> 2-Methylbut-2-enoyl-CoA + H2O (R04204, EC 4.2.1.17). Catalysed by enoyl-CoA hydratase: echA8_6 (4535765_01664), 4535765_03204; 3-hydroxyacyl-CoA dehydrogenase / enoyl-CoA hydratase / 3-hydroxybutyryl-CoA epimerase: fadJ (4535765_00409).
  (2S,3S)-3-Hydroxy-2-methylbutanoyl-CoA <=> 2-Methylacetoacetyl-CoA. (2S,3S)-3-Hydroxy-2-methylbutanoyl-CoA + NAD+ <=> 2-Methylacetoacetyl-CoA + NADH + H+ (R04203, EC 1.1.1.35). Catalysed by 3-hydroxyacyl-CoA dehydrogenase / enoyl-CoA hydratase / 3-hydroxybutyryl-CoA epimerase: fadJ.
  2-Methylacetoacetyl-CoA => Propanoyl-CoA + Acetyl-CoA. Propanoyl-CoA + Acetyl-CoA <=> CoA + 2-Methylacetoacetyl-CoA (R00927, EC 2.3.1.16). Catalysed by acetyl-CoA acyltransferase: pcaF (4535765_00606), fadA_3 (4535765_00646), fadA_4 (4535765_01826), thlA_3 (4535765_04370), fadA_1 (4535765_00167), paaJ (4535765_02166), fadA_5 (4535765_04346), fadA_6 (4535765_04730).
  Acetyl-CoA <=> Acetoacetyl-CoA. 2 Acetyl-CoA <=> CoA + Acetoacetyl-CoA (R00238, EC 2.3.1.16, 2.3.1.9). Catalysed by acetyl-CoA C-acetyltransferase: fadA_2 (4535765_00408), pcaF, thlA_1 (4535765_00618), fadA_3, 4535765_00655, 4535765_01102, thlA_2 (4535765_01620), 4535765_01715, fadA_4, 4535765_02282, fadI (4535765_04197), 4535765_04315, thlA_3, bktB (4535765_04608), catF (4535765_04725); acetyl-CoA acyltransferase: pcaF, fadA_3, fadA_4, thlA_3, fadA_1, paaJ, fadA_5, fadA_6.
  [Dihydrolipoyllysine-residue (2-methylpropanoyl)transferase] S-(2-methylpropanoyl)dihydrolipoyllysine => 2-Methylpropanoyl-CoA + Enzyme N6-(dihydrolipoyl)lysine. 2-Methylpropanoyl-CoA + Enzyme N6-(dihydrolipoyl)lysine <=> CoA + [Dihydrolipoyllysine-residue (2-methylpropanoyl)transferase] S-(2-methylpropanoyl)dihydrolipoyllysine (R02662, EC 2.3.1.168). Catalysed by 2-oxoisovalerate dehydrogenase E2 component (dihydrolipoyl transacylase): pdhC_1.
  2-Methylpropanoyl-CoA => 2-Methylprop-2-enoyl-CoA. 2-Methylpropanoyl-CoA + Acceptor <=> 2-Methylprop-2-enoyl-CoA + Reduced acceptor (R02661, EC 1.3.8.5, 1.3.8.7). Catalysed by acyl-CoA dehydrogenase: fadE_1, bbsG_2, 4535765_01100, bbsG_4, bbsG_5, 4535765_03277, 4535765_03604, 4535765_04284, 4535765_04288, bbsG_6, fadE_3, 4535765_04461, bbsG_7, 4535765_04615, bbsG_8; short-chain 2-methylacyl-CoA dehydrogenase: 4535765_04751.
  2-Methylprop-2-enoyl-CoA => (S)-3-Hydroxyisobutyryl-CoA. 2-Methylprop-2-enoyl-CoA + H2O <=> (S)-3-Hydroxyisobutyryl-CoA (R04224, EC 4.2.1.17). Catalysed by enoyl-CoA hydratase: echA8_6, 4535765_03204; 3-hydroxyacyl-CoA dehydrogenase / enoyl-CoA hydratase / 3-hydroxybutyryl-CoA epimerase: fadJ.
  (S)-3-Hydroxyisobutyrate <=> (S)-Methylmalonate semialdehyde. (S)-3-Hydroxyisobutyrate + NAD+ <=> (S)-Methylmalonate semialdehyde + NADH + H+ (R05066, EC 1.1.1.31). Catalysed by 3-hydroxyisobutyrate dehydrogenase: mmsB1 (4535765_01663), Hgd_2 (4535765_04331).
  (S)-Methylmalonate semialdehyde => Methylmalonate. (S)-Methylmalonate semialdehyde + NAD+ + H2O <=> Methylmalonate + NADH + H+ (R03869, EC 1.2.1.3). Catalysed by aldehyde dehydrogenase (NAD+): betB_1 (4535765_00362), 4535765_00823, 4535765_01616, xylC_3 (4535765_02377), 4535765_04216, 4535765_04318, gbsA (4535765_04333).
  3-Methylcrotonyl-CoA <=> 3-Hydroxyisovaleryl-CoA. 3-Hydroxyisovaleryl-CoA <=> 3-Methylcrotonyl-CoA + H2O (R04137, EC 4.2.1.17). Catalysed by enoyl-CoA hydratase: echA8_6, 4535765_03204; 3-hydroxyacyl-CoA dehydrogenase / enoyl-CoA hydratase / 3-hydroxybutyryl-CoA epimerase: fadJ.
  Acetoacetate <=> Acetoacetyl-CoA. Succinyl-CoA + Acetoacetate <=> Succinate + Acetoacetyl-CoA (R00410, EC 2.8.3.5). Catalysed by 3-oxoacid CoA-transferase subunit A: scoA (4535765_04604), pcaI1 (4535765_04747); 3-oxoacid CoA-transferase subunit B: scoB (4535765_04603), pcaJ2 (4535765_04746).
  Acetoacetate => Acetoacetyl-CoA. ATP + Acetoacetate + CoA <=> AMP + Diphosphate + Acetoacetyl-CoA (R01357, EC 6.2.1.16). Catalysed by acetoacetyl-CoA synthetase: acsA_2 (4535765_03549).
  L-Valine <=> 3-Methyl-2-oxobutanoic acid. L-Valine + 2-Oxoglutarate <=> 3-Methyl-2-oxobutanoic acid + L-Glutamate (R01214, EC 2.6.1.42). Catalysed by branched-chain amino acid aminotransferase: ilvE.
  L-Valine <=> 3-Methyl-2-oxobutanoic acid. L-Valine + H2O + NAD+ <=> 3-Methyl-2-oxobutanoic acid + Ammonia + NADH + H+ (R01434, EC 1.4.1.23). Catalysed by valine dehydrogenase (NAD+): vdh (4535765_04132).
  2-Methyl-3-oxopropanoate => Propanoyl-CoA. 2-Methyl-3-oxopropanoate + CoA + NAD+ <=> Propanoyl-CoA + CO2 + NADH + H+ (R00922, EC 1.2.1.27). Catalysed by malonate-semialdehyde dehydrogenase (acetylating) / methylmalonate-semialdehyde dehydrogenase: mmsA (4535765_01660).
  L-Isoleucine <=> (S)-3-Methyl-2-oxopentanoic acid. L-Isoleucine + 2-Oxoglutarate <=> (S)-3-Methyl-2-oxopentanoic acid + L-Glutamate (R02199, EC 2.6.1.42). Catalysed by branched-chain amino acid aminotransferase: ilvE.
  L-3-Aminoisobutanoate <=> (S)-Methylmalonate semialdehyde. L-3-Aminoisobutanoate + 2-Oxoglutarate <=> (S)-Methylmalonate semialdehyde + L-Glutamate (R04188, EC 2.6.1.22). Catalysed by 4-aminobutyrate aminotransferase / (S)-3-amino-2-methylpropionate transaminase / 5-aminovalerate transaminase: gabT (4535765_01565), puuE (4535765_02375).

The pathway described above: Valine, leucine and isoleucine degradation - Rhodococcus rhodochrous
KEGG pathway rrt00280
Class: Metabolism > Amino acid metabolism

[Modules complete in this genome]
  Propanoyl-CoA metabolism, propanoyl-CoA => succinyl-CoA (M00741)
